# Protein modification > phosphorylation > protein dual-specifity phosphatase families > MAP-kinase phosphatase

Organism: Cardamine hirsuta
Source: MapMan bin assignment (PLAZA 5.0)

Genes assigned to this bin (6):
CARHR080620, CARHR099540, CARHR102480, CARHR161780, CARHR165270, CARHR217010

Identifier: 18.4.27.1
Parent bin: Protein modification > phosphorylation > protein dual-specifity phosphatase families
